A KEGG organism pathway
Organism: Brevibacillus gelatini (Prokaryotes > Bacteria > Bacilli > Brevibacillus)
The steps and any description are KEGG's general ones. This genome's genes are matched to them by orthology.
Only part of this genome's gene assignments is listed here.

## Genes
* pnp (AAFJ72_12580): polyribonucleotide nucleotidyltransferase [K00962; EC 2.7.7.8]
* ruvC (AAFJ72_07495): crossover junction endodeoxyribonuclease RuvC [K01159; EC 3.1.21.10]
* dnaB (AAFJ72_21385): replicative DNA helicase [K02314; EC 5.6.2.3]
* dnaG (AAFJ72_08355): DNA primase [K02316; EC 2.7.7.101]
* polA (AAFJ72_05890): DNA polymerase I [K02335; EC 2.7.7.7]
* dnaN (AAFJ72_00010): DNA polymerase III subunit beta [K02338; EC 2.7.7.7]
* holB (AAFJ72_00475): DNA polymerase III subunit delta' [K02341; EC 2.7.7.7]
* dnaX (AAFJ72_00410): DNA polymerase III subunit gamma/tau [K02343; EC 2.7.7.7]
* AAFJ72_18360: DNA topoisomerase III [K03169; EC 5.6.2.1]
* AAFJ72_18400: exonuclease SbcCD subunit D [K03547]
* ruvB (AAFJ72_07505): holliday junction DNA helicase RuvB [K03551; EC 5.6.2.4]
* recA (AAFJ72_12430): recombination protein RecA [K03553]
* recO (AAFJ72_08330): DNA repair protein RecO (recombination protein O) [K03584]
* recF (AAFJ72_00020): DNA replication and repair protein RecF [K03629]
* recN (AAFJ72_09490): DNA repair protein RecN (Recombination protein N) [K03631]
* recG (AAFJ72_13445): ATP-dependent DNA helicase RecG [K03655; EC 5.6.2.4]
* priA (AAFJ72_13560): primosomal protein N' (replication factor Y) (superfamily II helicase) [K04066; EC 5.6.2.4]
* recJ (AAFJ72_07570): single-stranded-DNA-specific exonuclease [K07462; EC 3.1.-.-]
* dnaI (AAFJ72_05930): primosomal protein DnaI [K11144]
* addA (AAFJ72_18385): ATP-dependent helicase/nuclease subunit A [K16898; EC 5.6.2.4, 3.1.-.-]
* addB (AAFJ72_18390): ATP-dependent helicase/nuclease subunit B [K16899; EC 5.6.2.4, 3.1.-.-]

This pathway is Homologous recombination - Brevibacillus gelatini.
KEGG pathway bgel03440
Class: Genetic Information Processing > Replication and repair
